Tetrahydrofolate biosynthesis in Paenibacillus amylolyticus

Class: Cofactor biosynthesis. Proteins placed by automatic annotation (unreviewed entries).

Sub-pathway: 2-amino-4-hydroxy-6-hydroxymethyl-7,8-dihydropteridine diphosphate from 7,8-dihydroneopterin triphosphate
Step 3 of 4: dihydroneopterin aldolase (EC 4.1.2.25). Genes: folB (EC604_26445, A0A5M9X0K1)
  7,8-dihydroneopterin = 6-hydroxymethyl-7,8-dihydropterin + glycolaldehyde [RHEA:10540]
Step 4 of 4: 2-amino-4-hydroxy-6-hydroxymethyldihydropteridine diphosphokinase (EC 2.7.6.3). Genes: folK (EC604_26440, A0A5M9X0C9)
  6-hydroxymethyl-7,8-dihydropterin + ATP = (7,8-dihydropterin-6-yl)methyl diphosphate + AMP + H(+) [RHEA:11412]

Sub-pathway: 7,8-dihydrofolate from 2-amino-4-hydroxy-6-hydroxymethyl-7,8-dihydropteridine diphosphate and 4-aminobenzoate
Step 1 of 2: dihydropteroate synthase (EC 2.5.1.15). Genes: folP (EC604_26450, A0A5M9X0F9)
  (7,8-dihydropterin-6-yl)methyl diphosphate + 4-aminobenzoate = 7,8-dihydropteroate + diphosphate [RHEA:19949]

Sub-pathway: 5,6,7,8-tetrahydrofolate from 7,8-dihydrofolate
Step 1 of 1: dihydrofolate reductase (EC 1.5.1.3). Genes: EC604_19145 (A0A5M9WWF4)
  (6S)-5,6,7,8-tetrahydrofolate + NADP(+) = 7,8-dihydrofolate + NADPH + H(+) [RHEA:15009]
